Organism: Chloropicon primus. Proteins placed by automatic annotation (unreviewed entries).

Sub-pathway: phosphatidylglycerol from CDP-diacylglycerol
Step 1 of 2: CDP-diacylglycerol--glycerol-3-phosphate 1-phosphatidyltransferase (EC 2.7.8.5). Genes: A3770_03p24640 (A0A5B8MHJ6)
  a CDP-1,2-diacyl-sn-glycerol + sn-glycerol 3-phosphate = a 1,2-diacyl-sn-glycero-3-phospho-(1'-sn-glycero-3'-phosphate) + CMP + H(+) [RHEA:12593]

Pathway: phosphatidylglycerol biosynthesis (phospholipid metabolism) in Chloropicon primus.
